Organism: Clostridium acidisoli DSM 12555. Proteins placed by automatic annotation (unreviewed entries).

Sub-pathway: N-formimidoyl-L-glutamate from L-histidine
Step 1 of 3: histidine ammonia-lyase (EC 4.3.1.3). Genes: hutH (SAMN02745134_01660, A0A1W1XFP9)
  L-histidine = trans-urocanate + NH4(+) [RHEA:21232]
Step 2 of 3: urocanate hydratase (EC 4.2.1.49). Genes: SAMN02745134_01662 (A0A1W1XFT5)
  4-imidazolone-5-propanoate = trans-urocanate + H2O [RHEA:13101]
Step 3 of 3: imidazolonepropionase (EC 3.5.2.7). Genes: hutI (SAMN02745134_01661, A0A1W1XF91)
  4-imidazolone-5-propanoate + H2O = N-formimidoyl-L-glutamate [RHEA:23660]

Pathway: L-histidine degradation into L-glutamate (amino-acid degradation) in Clostridium acidisoli DSM 12555.
